MMR (Mouse-GEM): Transport, mitochondrial
Organism: Mus musculus
327 reactions and 77 genes.

1. HMR_0027
   activation-ppara [cytosol] → activation-ppara [mitochondria]
   Genes: Acadm or Acsl1 or Alas1 or Cpt1a or Cpt2 or Hmgcs2

2. Cholate Coenzyme A Ligase
   3alpha,7alpha,12alpha-trihydroxy-5beta-cholestanate [cytosol] ⇌ 3alpha,7alpha,12alpha-trihydroxy-5beta-cholestanate [mitochondria]

3. 7Alpha-Hydroxycholest-4-En-3-One 12Alpha-Hydroxylase, EC 1.14.13.95
   25(R)THCA-CoA [cytosol] ⇌ 25(R)THCA-CoA [mitochondria]
   Genes: Cyp8b1

4. Cholate Coenzyme A Ligase
   cholate [mitochondria] → cholate [cytosol]

5. HMR_1679
   5beta-cholestane-3alpha,7alpha-diol [cytosol] ⇌ 5beta-cholestane-3alpha,7alpha-diol [mitochondria]

6. HMR_1694, EC 2.3.1.176, 2.3.1.16
   3alpha,7alpha-dihydroxy-5beta-cholestanate [cytosol] ⇌ 3alpha,7alpha-dihydroxy-5beta-cholestanate [mitochondria]
   Genes: Acaa1a or Acaa2 or Hadhb

7. HMR 1744
   5beta-cholestan-3alpha,7alpha,12alpha,24(S)-tetrol [cytosol] → 5beta-cholestan-3alpha,7alpha,12alpha,24(S)-tetrol [mitochondria]

8. HMR 1745
   5beta-cholestan-3alpha,7alpha,24(S)-triol [cytosol] → 5beta-cholestan-3alpha,7alpha,24(S)-triol [mitochondria]

9. HMR 1752
   tetraHCA [mitochondria] → tetraHCA [cytosol]

10. HMR 1753
   3,7,24THCA [mitochondria] → 3,7,24THCA [cytosol]

11. HMR 1764
   27-hydroxycholesterol [cytosol] ⇌ 27-hydroxycholesterol [mitochondria]

12. HMR_1772
   5beta-cholestane-3alpha,7alpha,12alpha,26-tetrol [cytosol] ⇌ 5beta-cholestane-3alpha,7alpha,12alpha,26-tetrol [mitochondria]

13. HMR_1774
   5beta-cholestane-3alpha,7alpha,26-triol [cytosol] → 5beta-cholestane-3alpha,7alpha,26-triol [mitochondria]

14. HMR_8428
   creatine [cytosol] → creatine [mitochondria]

15. HMR_8430
   creatine-phosphate [mitochondria] → creatine-phosphate [cytosol]

16. HMR_8070
   (S)-3-sulfolactate [mitochondria] → (S)-3-sulfolactate [cytosol]

17. HMR 0166
   pentanoyl-CoA [cytosol] ⇌ pentanoyl-CoA [mitochondria]

18. HMR_0169
   hexanoyl-CoA [cytosol] ⇌ hexanoyl-CoA [mitochondria]

19. HMR 0172
   heptanoyl-CoA [cytosol] ⇌ heptanoyl-CoA [mitochondria]

20. HMR_0175
   octanoyl-CoA [cytosol] ⇌ octanoyl-CoA [mitochondria]

21. HMR 0178
   nonanoyl-CoA [cytosol] ⇌ nonanoyl-CoA [mitochondria]

22. HMR 0182
   decanoyl-CoA [cytosol] ⇌ decanoyl-CoA [mitochondria]

23. HMR 0185
   undecanoyl-CoA [cytosol] ⇌ undecanoyl-CoA [mitochondria]

24. HMR_0446
   glycerol [cytosol] ⇌ glycerol [mitochondria]

25. HMR_0578
   acyl-CoA-CL pool [cytosol] → acyl-CoA-CL pool [mitochondria]

26. HMR 0587
   CL pool [cytosol] ⇌ CL pool [mitochondria]

27. HMR 0962
   5(S)-HPETE [cytosol] ⇌ 5(S)-HPETE [mitochondria]

28. HMR_1145
   5-oxo-6-trans-LTB4 [cytosol] ⇌ 5-oxo-6-trans-LTB4 [mitochondria]

29. HMR_1173
   3-oxo-10(R)-hydroxy-octadeca-(6E,8E,12Z)-trienoate [cytosol] ⇌ 3-oxo-10(R)-hydroxy-octadeca-(6E,8E,12Z)-trienoate [mitochondria]

30. HMR_1187
   5-oxo-(6E)-12-epi-LTB4 [cytosol] ⇌ 5-oxo-(6E)-12-epi-LTB4 [mitochondria]

31. HMR_1215
   3-oxo-10(S)-hydroxy-octadeca-(6E,8E,12Z)-trienoate [cytosol] ⇌ 3-oxo-10(S)-hydroxy-octadeca-(6E,8E,12Z)-trienoate [mitochondria]

32. HMR 1243
   20-COOH-10,11-dihydro-LTB4 [cytosol] ⇌ 20-COOH-10,11-dihydro-LTB4 [mitochondria]

33. HMR_1267
   10,11-dihydro-LTB4-CoA [cytosol] → 10,11-dihydro-LTB4-CoA [mitochondria]

34. HMR 1284
   10,11-dihydro-12-epi-LTB4 [cytosol] ⇌ 10,11-dihydro-12-epi-LTB4 [mitochondria]

35. HMR_1572
   HMG-CoA [cytosol] ⇌ HMG-CoA [mitochondria]

36. HMR_1602
   5beta-cholestan-3alpha,7alpha,12alpha-triol [cytosol] ⇌ 5beta-cholestan-3alpha,7alpha,12alpha-triol [mitochondria]

37. HMR_1915
   cholesterol [cytosol] ⇌ cholesterol [mitochondria]
   Genes: Stard3

38. HMR_1925
   cholesterol-STAR [cytosol] ⇌ cholesterol-STAR [mitochondria]

39. HMR_1930
   isocaproic-aldehyde [mitochondria] → isocaproic-aldehyde [cytosol]

40. HMR_1936
   pregnenolone [cytosol] ⇌ pregnenolone [mitochondria]

41. HMR_1994
   11-deoxycortisol [cytosol] → 11-deoxycortisol [mitochondria]

42. HMR_1997
   cortisol [cytosol] ⇌ cortisol [mitochondria]

43. HMR_2008
   11-deoxycorticosterone [cytosol] → 11-deoxycorticosterone [mitochondria]

44. HMR_2012
   aldosterone [mitochondria] → aldosterone [cytosol]

45. HMR_2065
   estrone-2,3-quinone [cytosol] ⇌ estrone-2,3-quinone [mitochondria]

46. HMR_2080
   estrone-3,4-quinone [cytosol] ⇌ estrone-3,4-quinone [mitochondria]

47. HMR_2094
   17beta-estradiol-3,4-quinone [cytosol] + H+ [cytosol] ⇌ 17beta-estradiol-3,4-quinone [mitochondria] + H+ [mitochondria]

48. HMR_2105
   17beta-estradiol-2,3-quinone [cytosol] ⇌ 17beta-estradiol-2,3-quinone [mitochondria]

49. HMR_2116
   H+ [cytosol] + vitamin D3 [cytosol] ⇌ H+ [mitochondria] + vitamin D3 [mitochondria]

50. HMR 2127
   calcitriol [cytosol] ⇌ calcitriol [mitochondria]

51. HMR_2141, EC 1.14.13.126
   calcitriol + H+ + NADPH + O2 → calcitetrol + H2O + NADP+  (mitochondria)
   Genes: Cyp24a1

52. HMR_2590
   L-carnitine [cytosol] → L-carnitine [mitochondria]
   Genes: Slc22a5 or Slc25a20

53. HMR_0158
   butyryl-CoA [mitochondria] + L-carnitine [cytosol] ⇌ butyryl-CoA [cytosol] + L-carnitine [mitochondria]
   Genes: Agpat3 or Agpat4 or Egfr or Elovl2 or Elovl5 or Elovl6 or Esco1 or Esco2 or Hyal3 or Lpcat3 or Lpcat4 or Lpgat1 or Mboat2 or Mboat7 or Oxsm or Pnpla3 or Slc33a1

54. HMR_0157
   butyryl-CoA [cytosol] → butyryl-CoA [mitochondria]

55. HMR_3762
   2-methyl-3-oxopropanoate [cytosol] ⇌ 2-methyl-3-oxopropanoate [mitochondria]

56. HMR_3789
   methylmalonate [cytosol] ⇌ methylmalonate [mitochondria]

57. HMR_3818
   L-glutamate 5-semialdehyde [cytosol] ⇌ L-glutamate 5-semialdehyde [mitochondria]

58. HMR_3921
   L-cystathionine [cytosol] ⇌ L-cystathionine [mitochondria]

59. HMR_3946
   H2O2 [cytosol] ⇌ H2O2 [mitochondria]

60. HMR_3950
   5,10-methylene-THF [cytosol] ⇌ 5,10-methylene-THF [mitochondria]

61. HMR_3952
   THF [cytosol] ⇌ THF [mitochondria]

62. HMR_3954
   aminoacetone [mitochondria] → aminoacetone [cytosol]

63. HMR_4205
   H+ [cytosol] + thiamin-PP [cytosol] ⇌ H+ [mitochondria] + thiamin-PP [mitochondria]

64. HMR 4266
   nicotinamide D-ribonucleotide [cytosol] ⇌ nicotinamide D-ribonucleotide [mitochondria]

65. HMR_4367
   3-phospho-D-glycerate [cytosol] ⇌ 3-phospho-D-glycerate [mitochondria]

66. HMR_4692
   4-aminobutyrate [cytosol] ⇌ 4-aminobutyrate [mitochondria]

67. HMR_4720
   pantetheine [cytosol] ⇌ pantetheine [mitochondria]

68. HMR_4729
   N-pantothenoylcysteine [cytosol] ⇌ N-pantothenoylcysteine [mitochondria]

69. HMR_4738
   2-aminoadipate 6-semialdehyde [cytosol] + L-2-aminoadipate [mitochondria] ⇌ 2-aminoadipate 6-semialdehyde [mitochondria] + L-2-aminoadipate [cytosol]

70. HMR_8022
   AKG [cytosol] + L-2-aminoadipate [mitochondria] ⇌ AKG [mitochondria] + L-2-aminoadipate [cytosol]
   Genes: Slc25a21

71. HMR_4237
   2-oxoadipate [cytosol] + AKG [mitochondria] ⇌ 2-oxoadipate [mitochondria] + AKG [cytosol]
   Genes: Slc25a21

72. HMR_4851
   AKG [cytosol] + succinate [mitochondria] ⇌ AKG [mitochondria] + succinate [cytosol]
   Genes: Slc25a10

73. HMR_4852
   AKG [cytosol] + malate [mitochondria] ⇌ AKG [mitochondria] + malate [cytosol]
   Genes: Slc25a11

74. HMR_6286
   AKG [mitochondria] + citrate [cytosol] + H+ [cytosol] → AKG [cytosol] + citrate [mitochondria] + H+ [mitochondria]
   Genes: Slc25a1

75. HMR_6330
   AKG [cytosol] + Pi [mitochondria] ⇌ AKG [mitochondria] + Pi [cytosol]
   Genes: Slc25a10

76. HMR_6289
   AKG [mitochondria] + H+ [cytosol] + isocitrate [cytosol] → AKG [cytosol] + H+ [mitochondria] + isocitrate [mitochondria]
   Genes: Slc25a1

77. HMR_6391
   AKG [cytosol] + GSH [mitochondria] ⇌ AKG [mitochondria] + GSH [cytosol]
   Genes: Slc25a11

78. HMR_6293
   AKG [mitochondria] + cis-aconitate [cytosol] + H+ [cytosol] → AKG [cytosol] + cis-aconitate [mitochondria] + H+ [mitochondria]
   Genes: Slc25a1

79. HMR_6298
   cis-aconitate [mitochondria] + PEP [cytosol] ⇌ cis-aconitate [cytosol] + PEP [mitochondria]
   Genes: Slc25a1

80. HMR_6276
   cis-aconitate [cytosol] + citrate [mitochondria] ⇌ cis-aconitate [mitochondria] + citrate [cytosol]
   Genes: Slc25a1

81. HMR_6277
   cis-aconitate [cytosol] + isocitrate [mitochondria] ⇌ cis-aconitate [mitochondria] + isocitrate [cytosol]
   Genes: Slc25a1

82. HMR_6297
   isocitrate [mitochondria] + PEP [cytosol] ⇌ isocitrate [cytosol] + PEP [mitochondria]
   Genes: Slc25a1

83. HMR_4972
   citrate [cytosol] + isocitrate [mitochondria] ⇌ citrate [mitochondria] + isocitrate [cytosol]
   Genes: Slc25a1

84. HMR 4964
   citrate [mitochondria] + H+ [mitochondria] + malate [cytosol] ⇌ citrate [cytosol] + H+ [cytosol] + malate [mitochondria]
   Genes: Slc25a1

85. HMR_4971
   citrate [mitochondria] + PEP [cytosol] ⇌ citrate [cytosol] + PEP [mitochondria]
   Genes: Slc25a1

86. HMR_6287
   citrate [cytosol] + H+ [cytosol] + succinate [mitochondria] → citrate [mitochondria] + H+ [mitochondria] + succinate [cytosol]
   Genes: Slc25a1

87. Citratetransporter,mitochondrial
   citrate [mitochondria] → citrate [cytosol]

88. HMR_6288
   citrate [cytosol] + H+ [cytosol] + oxalate [mitochondria] → citrate [mitochondria] + H+ [mitochondria] + oxalate [cytosol]
   Genes: Slc25a1

89. HMR_6331
   oxalate [mitochondria] + Pi [cytosol] ⇌ oxalate [cytosol] + Pi [mitochondria]
   Genes: Slc25a10

90. HMR_4854
   fumarate [cytosol] + succinate [mitochondria] ⇌ fumarate [mitochondria] + succinate [cytosol]
   Genes: Slc25a10

91. HMR_3971
   fumarate [mitochondria] + Pi [cytosol] ⇌ fumarate [cytosol] + Pi [mitochondria]
   Genes: Slc25a10

92. HMR_4855
   fumarate [cytosol] + malate [mitochondria] ⇌ fumarate [mitochondria] + malate [cytosol]
   Genes: Slc25a11

93. HMR_6521
   fumarate [cytosol] + thiosulfate [mitochondria] ⇌ fumarate [mitochondria] + thiosulfate [cytosol]
   Genes: Slc25a10

94. HMR_8741
   fumarate [cytosol] + sulfite [mitochondria] ⇌ fumarate [mitochondria] + sulfite [cytosol]
   Genes: Slc25a10

95. HMR_8742
   fumarate [cytosol] + sulfate [mitochondria] ⇌ fumarate [mitochondria] + sulfate [cytosol]
   Genes: Slc25a10

96. HMR_4863
   succinate [cytosol] + sulfate [mitochondria] ⇌ succinate [mitochondria] + sulfate [cytosol]

97. HMR_4862
   Pi [cytosol] + succinate [mitochondria] ⇌ Pi [mitochondria] + succinate [cytosol]
   Genes: Slc25a10

98. HMR_4864
   succinate [cytosol] + sulfite [mitochondria] ⇌ succinate [mitochondria] + sulfite [cytosol]
   Genes: Slc25a10

99. HMR_6290
   H+ [cytosol] + isocitrate [cytosol] + succinate [mitochondria] → H+ [mitochondria] + isocitrate [mitochondria] + succinate [cytosol]
   Genes: Slc25a1

100. HMR_6294
   cis-aconitate [cytosol] + H+ [cytosol] + succinate [mitochondria] → cis-aconitate [mitochondria] + H+ [mitochondria] + succinate [cytosol]
   Genes: Slc25a1

101. HMR_4184, EC 1.8.2.1
   2 ferricytochrome C [mitochondria] + H2O [cytosol] + sulfite [cytosol] → 2 ferrocytochrome C [mitochondria] + 2 H+ [cytosol] + sulfate [cytosol]

102. HMR_4867
   malate [cytosol] + sulfate [mitochondria] ⇌ malate [mitochondria] + sulfate [cytosol]
   Genes: Slc25a10

103. HMR_3949
   malate [mitochondria] + OAA [cytosol] ⇌ malate [cytosol] + OAA [mitochondria]

104. HMR_4865
   malate [mitochondria] + Pi [cytosol] ⇌ malate [cytosol] + Pi [mitochondria]
   Genes: Slc25a10

105. HMR_4868
   malate [cytosol] + sulfite [mitochondria] ⇌ malate [mitochondria] + sulfite [cytosol]
   Genes: Slc25a10

106. HMR_6291
   H+ [cytosol] + isocitrate [cytosol] + malate [mitochondria] → H+ [mitochondria] + isocitrate [mitochondria] + malate [cytosol]
   Genes: Slc25a1

107. HMR_6522
   malate [cytosol] + thiosulfate [mitochondria] ⇌ malate [mitochondria] + thiosulfate [cytosol]
   Genes: Slc25a10

108. HMR_6295
   cis-aconitate [cytosol] + H+ [cytosol] + malate [mitochondria] → cis-aconitate [mitochondria] + H+ [mitochondria] + malate [cytosol]
   Genes: Slc25a1

109. HMR_4872
   malonate [cytosol] + sulfite [mitochondria] ⇌ malonate [mitochondria] + sulfite [cytosol]
   Genes: Slc25a10

110. HMR_4870
   malonate [mitochondria] + Pi [cytosol] ⇌ malonate [cytosol] + Pi [mitochondria]
   Genes: Slc25a10

111. HMR_4871
   malonate [cytosol] + sulfate [mitochondria] ⇌ malonate [mitochondria] + sulfate [cytosol]
   Genes: Slc25a10

112. HMR_6292
   H+ [cytosol] + isocitrate [cytosol] + oxalate [mitochondria] → H+ [mitochondria] + isocitrate [mitochondria] + oxalate [cytosol]
   Genes: Slc25a1

113. HMR_6296
   cis-aconitate [cytosol] + H+ [cytosol] + oxalate [mitochondria] → cis-aconitate [mitochondria] + H+ [mitochondria] + oxalate [cytosol]
   Genes: Slc25a1

114. HMR_8771
   ATP [cytosol] + GSH [cytosol] + H2O [cytosol] → ADP [cytosol] + GSH [mitochondria] + Pi [cytosol]

115. HMR_4940
   GSH [cytosol] + Pi [mitochondria] ⇌ GSH [mitochondria] + Pi [cytosol]
   Genes: Slc25a10

116. HMR_4743
   5-aminolevulinate [cytosol] ⇌ 5-aminolevulinate [mitochondria]

117. HMR_4754
   protoporphyrinogen IX [cytosol] → protoporphyrinogen IX [mitochondria]
   Genes: Abcb6

118. HMR 4756
   protoporphyrin [cytosol] ⇌ protoporphyrin [mitochondria]
   Genes: Abcb6

119. HMR_4760
   heme [cytosol] ⇌ heme [mitochondria]
   Genes: Abcb6

120. HMR_4843
   GDP [cytosol] + GTP [mitochondria] ⇌ GDP [mitochondria] + GTP [cytosol]
   Genes: Aldh1a3 or Aldh3a1 or Aldh3b2

121. HMR_4850
   dUMP [mitochondria] → dUMP [cytosol]

122. HMR_4905
   ATP [cytosol] + Pi [mitochondria] → ATP [mitochondria] + Pi [cytosol]

123. HMR_4926
   H+ [cytosol] + pyruvate [cytosol] → H+ [mitochondria] + pyruvate [mitochondria]
   Genes: Mpc1 or Mpc2

124. HMR_4898
   O2 [cytosol] ⇌ O2 [mitochondria]

125. HMR_4888
   H2O [mitochondria] ⇌ H2O [cytosol]
   Genes: Aqp8

126. HMR_4922
   CO2 [mitochondria] ⇌ CO2 [cytosol]

127. HMR_4874
   NH3 [cytosol] ⇌ NH3 [mitochondria]

128. HMR_4914
   CoA [cytosol] ⇌ CoA [mitochondria]
   Genes: Slc25a16

129. HMR_4944
   formate [cytosol] ⇌ formate [mitochondria]
   Genes: Slc19a1

130. HMR_4951
   urea [cytosol] ⇌ urea [mitochondria]
   Genes: Aqp9

131. HMR_4953
   beta-alanine [cytosol] ⇌ beta-alanine [mitochondria]

132. HMR_4959
   putrescine [cytosol] ⇌ putrescine [mitochondria]

133. HMR_4977
   acetoacetate [cytosol] + H+ [cytosol] → acetoacetate [mitochondria] + H+ [mitochondria]
   Genes: Slc16a1

134. HMR_4997
   deoxyguanosine [cytosol] → deoxyguanosine [mitochondria]
   Genes: Slc29a1 or Slc29a2

135. HMR_4998
   dGMP [mitochondria] → dGMP [cytosol]

136. HMR_5006
   folate [cytosol] → folate [mitochondria]

137. HMR_5031
   adenosine [cytosol] ⇌ adenosine [mitochondria]
   Genes: Slc29a1

138. HMR_5033
   thymidine [cytosol] ⇌ thymidine [mitochondria]
   Genes: Slc29a1

139. HMR_5043
   H+ [cytosol] + Pi [cytosol] ⇌ H+ [mitochondria] + Pi [mitochondria]
   Genes: Slc25a3

140. HMR_5096
   asparagine [cytosol] → asparagine [mitochondria]

141. HMR_5099
   H+ [cytosol] + tyrosine [cytosol] ⇌ H+ [mitochondria] + tyrosine [mitochondria]

142. HMR_5118
   H+ [cytosol] + valine [cytosol] → H+ [mitochondria] + valine [mitochondria]

143. HMR_5109
   H+ [cytosol] + leucine [cytosol] → H+ [mitochondria] + leucine [mitochondria]

144. HMR_5107
   H+ [cytosol] + isoleucine [cytosol] → H+ [mitochondria] + isoleucine [mitochondria]

145. HMR_5112
   methionine [cytosol] → methionine [mitochondria]

146. HMR_5113
   alanine [cytosol] → alanine [mitochondria]

147. HMR_5114
   serine [cytosol] → serine [mitochondria]

148. HMR_5121
   cysteine [cytosol] → cysteine [mitochondria]

149. HMR_5124
   glycine [cytosol] ⇌ glycine [mitochondria]

150. HMR_5222
   mitoApo-[ACP] [cytosol] → mitoApo-[ACP] [mitochondria]

151. HMR_5225
   STAR [mitochondria] → STAR [cytosol]

152. HMR_5227
   apocytochrome-C [cytosol] ⇌ apocytochrome-C [mitochondria]

153. HMR_5292
   acetate [cytosol] ⇌ acetate [mitochondria]
   Genes: Slc16a13 or Slc16a9

154. HMR_5304
   dTMP [cytosol] ⇌ dTMP [mitochondria]

155. HMR_5361
   propanoyl-CoA [cytosol] ⇌ propanoyl-CoA [mitochondria]

156. HMR_5411
   H+ [cytosol] + L-lactate [cytosol] ⇌ H+ [mitochondria] + L-lactate [mitochondria]
   Genes: Slc16a1

157. HMR_5420
   Fe2+ [cytosol] → Fe2+ [mitochondria]
   Genes: Slc25a28 or Slc25a37

158. HMR_6328
   ADP [cytosol] + ATP [mitochondria] ⇌ ADP [mitochondria] + ATP [cytosol]
   Genes: Slc25a26 or Slc25a4 or Slc25a5

159. HMR_6338
   ATP [mitochondria] + dATP [cytosol] → ATP [cytosol] + dATP [mitochondria]
   Genes: Slc25a19

160. HMR_6339
   ATP [mitochondria] + dGTP [cytosol] → ATP [cytosol] + dGTP [mitochondria]
   Genes: Slc25a19

161. HMR_6340
   ATP [mitochondria] + dUTP [cytosol] → ATP [cytosol] + dUTP [mitochondria]
   Genes: Slc25a19

162. HMR_6341
   ADP [mitochondria] + dATP [cytosol] → ADP [cytosol] + dATP [mitochondria]
   Genes: Slc25a19

163. HMR_6342
   ADP [mitochondria] + dGTP [cytosol] → ADP [cytosol] + dGTP [mitochondria]
   Genes: Slc25a19

164. HMR_6343
   ADP [mitochondria] + dUTP [cytosol] → ADP [cytosol] + dUTP [mitochondria]
   Genes: Slc25a19

165. HMR_6389
   Pi [mitochondria] + sn-glycerol-3-phosphate [cytosol] → Pi [cytosol] + sn-glycerol-3-phosphate [mitochondria]
   Genes: Slc37a1

166. HMR_9015
   SAM [cytosol] → SAM [mitochondria]

167. HMR 9019
   CDP [cytosol] → CDP [mitochondria]

168. HMR_9020
   FAD [cytosol] → FAD [mitochondria]

169. HMR_4684
   H+ [cytosol] + phenylacetaldehyde [cytosol] ⇌ H+ [mitochondria] + phenylacetaldehyde [mitochondria]

170. HMR_5036
   guanosine [mitochondria] ⇌ guanosine [cytosol]
   Genes: Slc29a1

171. HMR_5223
   H+ [cytosol] + mitothioredoxin [cytosol] ⇌ H+ [mitochondria] + mitothioredoxin [mitochondria]

172. HMR 6408
   dihydrolipoamide [cytosol] + H+ [cytosol] ⇌ dihydrolipoamide [mitochondria] + H+ [mitochondria]

173. HMR_7719
   uridine [cytosol] ⇌ uridine [mitochondria]
   Genes: Slc29a1

174. HMR_7723
   cytidine [cytosol] ⇌ cytidine [mitochondria]
   Genes: Slc29a1

175. HMR_7897
   ITP [cytosol] ⇌ ITP [mitochondria]

176. HMR_7899
   dITP [cytosol] ⇌ dITP [mitochondria]

177. HMR_6431
   13-carboxy-alpha-tocotrienol [cytosol] → 13-carboxy-alpha-tocotrienol [mitochondria]

178. HMR_6438
   3-carboxy-alpha-chromanol [cytosol] ⇌ 3-carboxy-alpha-chromanol [mitochondria]

179. HMR_6446
   13-carboxy-gamma-tocotrienol [cytosol] → 13-carboxy-gamma-tocotrienol [mitochondria]

180. HMR_6454
   gamma-carboxyethyl-hydroxychroman [mitochondria] → gamma-carboxyethyl-hydroxychroman [cytosol]

181. HMR_6469
   13-carboxy-gamma-tocopherol [cytosol] → 13-carboxy-gamma-tocopherol [mitochondria]

182. HMR_6481
   13-carboxy-alpha-tocopherol [cytosol] → 13-carboxy-alpha-tocopherol [mitochondria]

183. HMR_6513
   FAD [mitochondria] + FADH2 [cytosol] ⇌ FAD [cytosol] + FADH2 [mitochondria]

184. HMR_6517
   hydrogen-cyanide [cytosol] ⇌ hydrogen-cyanide [mitochondria]

185. HMR_6618
   H+ [cytosol] + thioredoxin [cytosol] ⇌ H+ [mitochondria] + thioredoxin [mitochondria]

186. HMR_6620
   H+ [cytosol] + oxidized thioredoxin [cytosol] ⇌ H+ [mitochondria] + oxidized thioredoxin [mitochondria]

187. HMR_6781
   4-hydroxyphenylpyruvate [cytosol] + H+ [cytosol] ⇌ 4-hydroxyphenylpyruvate [mitochondria] + H+ [mitochondria]

188. HMR_6890
   4-hydroxybenzoate [cytosol] ⇌ 4-hydroxybenzoate [mitochondria]

189. HMR_6902
   all-trans-decaprenyl-diphosphate [cytosol] ⇌ all-trans-decaprenyl-diphosphate [mitochondria]

190. HMR_7638
   H+ [cytosol] → H+ [mitochondria]
   Genes: Slc25a14 or Slc25a27 or Ucp1 or Ucp2 or Ucp3

191. HMR_7708
   glyoxalate [cytosol] ⇌ glyoxalate [mitochondria]

192. HMR 7758
   choloyl-CoA [cytosol] + H+ [cytosol] ⇌ choloyl-CoA [mitochondria] + H+ [mitochondria]
   Genes: Dbi

193. HMR_7769
   SAH [cytosol] + SAM [mitochondria] ⇌ SAH [mitochondria] + SAM [cytosol]
   Genes: Slc25a26

194. HMR_7833
   ATP [mitochondria] + dTTP [cytosol] → ATP [cytosol] + dTTP [mitochondria]
   Genes: Slc25a19

195. HMR_7834
   ADP [mitochondria] + dTTP [cytosol] → ADP [cytosol] + dTTP [mitochondria]
   Genes: Slc25a19

196. HMR_7845
   ADP [mitochondria] + dCTP [cytosol] → ADP [cytosol] + dCTP [mitochondria]
   Genes: Slc25a19

197. HMR_7846
   ATP [mitochondria] + dCTP [cytosol] → ATP [cytosol] + dCTP [mitochondria]
   Genes: Slc25a19

198. HMR_7914
   10-formyl-THF-glu(5) [mitochondria] → 10-formyl-THF-glu(5) [cytosol]

199. HMR_7917
   10-formyl-THF-glu(6) [mitochondria] → 10-formyl-THF-glu(6) [cytosol]

200. HMR_7923
   10-formyl-THF-glu(7) [mitochondria] → 10-formyl-THF-glu(7) [cytosol]

201. HMR_7995
   vitamin D2 [cytosol] ⇌ vitamin D2 [mitochondria]

202. HMR_7998
   25-hydroxyvitamin D2 [cytosol] ⇌ 25-hydroxyvitamin D2 [mitochondria]

203. HMR_8000
   (24R)-24,25-dihydroxycalciol [mitochondria] → (24R)-24,25-dihydroxycalciol [cytosol]

204. HMR_8001
   24R,25-dihyoxyvitamin D2 [mitochondria] → 24R,25-dihyoxyvitamin D2 [cytosol]

205. HMR_8009
   calcidiol [cytosol] ⇌ calcidiol [mitochondria]

206. HMR_8089
   L-3-amino-isobutanoate [mitochondria] → L-3-amino-isobutanoate [cytosol]

207. HMR_3746
   3-methyl-2-oxobutyrate [cytosol] ⇌ 3-methyl-2-oxobutyrate [mitochondria]

208. HMR_8093
   2-oxo-3-methylvalerate [cytosol] ⇌ 2-oxo-3-methylvalerate [mitochondria]

209. HMR_8099
   4-methyl-2-oxopentanoate [cytosol] ⇌ 4-methyl-2-oxopentanoate [mitochondria]

210. HMR_8120
   pentaglutamyl-folate(THF) [mitochondria] → pentaglutamyl-folate(THF) [cytosol]

211. HMR_8122
   hexaglutamyl-folate(DHF) [mitochondria] → hexaglutamyl-folate(DHF) [cytosol]

212. HMR_8124
   hexaglutamyl-folate(THF) [mitochondria] → hexaglutamyl-folate(THF) [cytosol]

213. HMR_8126
   heptaglutamyl-folate(DHF) [mitochondria] → heptaglutamyl-folate(DHF) [cytosol]

214. HMR_8128
   heptaglutamyl-folate(THF) [mitochondria] → heptaglutamyl-folate(THF) [cytosol]

215. HMR_8356
   acetaldehyde [cytosol] ⇌ acetaldehyde [mitochondria]

216. HMR_8365
   acetone [cytosol] + H+ [cytosol] ⇌ acetone [mitochondria] + H+ [mitochondria]
   Genes: Slc16a1

217. HMR_8411
   O2- [cytosol] ⇌ O2- [mitochondria]

218. HMR_8438
   dimethylglycine [cytosol] ⇌ dimethylglycine [mitochondria]

219. HMR 8505
   lactaldehyde [cytosol] → lactaldehyde [mitochondria]

220. HMR 8510
   (R)-S-lactoylglutathione [cytosol] ⇌ (R)-S-lactoylglutathione [mitochondria]

221. HMR_8513
   D-lactate [cytosol] + H+ [cytosol] ⇌ D-lactate [mitochondria] + H+ [mitochondria]
   Genes: Slc16a1

222. HMR_8532
   formaldehyde [cytosol] ⇌ formaldehyde [mitochondria]

223. HMR_8562
   indole-3-acetaldehyde [cytosol] ⇌ indole-3-acetaldehyde [mitochondria]

224. HMR_8614
   cob(II)alamin [cytosol] → cob(II)alamin [mitochondria]

225. HMR_8627
   N-acetyl-L-aspartate [mitochondria] → N-acetyl-L-aspartate [cytosol]

226. HMR_8655
   calcitroic acid [mitochondria] → calcitroic acid [cytosol]

227. HMR_8657
   choline [cytosol] ⇌ choline [mitochondria]

228. HMR_8680
   corticosterone [cytosol] ⇌ corticosterone [mitochondria]

229. HMR_8731
   sarcosine [cytosol] ⇌ sarcosine [mitochondria]

230. HMR_8785
   imidazole-4-acetaldehyde [cytosol] ⇌ imidazole-4-acetaldehyde [mitochondria]

231. HMR_8848
   thiocyanate [mitochondria] → thiocyanate [cytosol]

232. HMR_8890
   betaine [cytosol] ⇌ betaine [mitochondria]

233. HMR_8891
   sn-glycerol-3-phosphate [cytosol] → sn-glycerol-3-phosphate [mitochondria]

234. HMR 9174
   itaconate [cytosol] ⇌ itaconate [mitochondria]

235. HMR_9194
   agmatine [cytosol] ⇌ agmatine [mitochondria]

236. HMR_9675
   glycolate [mitochondria] ⇌ glycolate [cytosol]

237. HMR_9676
   indoleacetate [mitochondria] ⇌ indoleacetate [cytosol]

238. HMR_9677
   L-1-pyrroline-3-hydroxy-5-carboxylate [mitochondria] ⇌ L-1-pyrroline-3-hydroxy-5-carboxylate [cytosol]

239. HMR_9870
   UTP [cytosol] ⇌ UTP [mitochondria]

240. HMR_3825
   aspartate [mitochondria] + glutamate [cytosol] + H+ [cytosol] → aspartate [cytosol] + glutamate [mitochondria] + H+ [mitochondria]
   Genes: Slc25a12 or Slc25a13

241. HMR_3863
   3-sulfinoalanine [cytosol] + aspartate [mitochondria] ⇌ 3-sulfinoalanine [mitochondria] + aspartate [cytosol]
   Genes: Slc25a12 or Slc25a13

242. HMR 3864
   3-sulfinoalanine [mitochondria] + glutamate [cytosol] + H+ [cytosol] → 3-sulfinoalanine [cytosol] + glutamate [mitochondria] + H+ [mitochondria]
   Genes: Slc25a12 or Slc25a13

243. HMR_4963
   glutamate [mitochondria] + proline [cytosol] → glutamate [cytosol] + proline [mitochondria]

244. HMR_5122
   glutamate [cytosol] + H+ [cytosol] → glutamate [mitochondria] + H+ [mitochondria]
   Genes: Slc25a18 or Slc25a22

245. HMR_5126
   H+ [cytosol] + proline [mitochondria] → H+ [mitochondria] + proline [cytosol]

246. HMR_5125
   H+ [cytosol] + proline [cytosol] → H+ [mitochondria] + proline [mitochondria]

247. HMR_5015
   (R)-3-hydroxybutanoate [mitochondria] + H+ [cytosol] → (R)-3-hydroxybutanoate [cytosol] + H+ [mitochondria]

248. HMR_5016
   (R)-3-hydroxybutanoate [cytosol] + H+ [cytosol] → (R)-3-hydroxybutanoate [mitochondria] + H+ [mitochondria]
   Genes: Slc16a1

249. HMR_5101
   glutamine [cytosol] + H+ [cytosol] → glutamine [mitochondria] + H+ [mitochondria]

250. HMR_5102
   glutamine [mitochondria] + H+ [cytosol] → glutamine [cytosol] + H+ [mitochondria]

251. HMR_5105
   H+ [cytosol] + ornithine [mitochondria] → H+ [mitochondria] + ornithine [cytosol]
   Genes: Slc25a15 or Slc25a2

252. HMR_6301
   H+ [cytosol] + lysine [mitochondria] + ornithine [cytosol] → H+ [mitochondria] + lysine [cytosol] + ornithine [mitochondria]
   Genes: Slc25a15 or Slc25a2

253. HMR_6300
   arginine [mitochondria] + H+ [cytosol] + lysine [cytosol] → arginine [cytosol] + H+ [mitochondria] + lysine [mitochondria]
   Genes: Slc25a2

254. HMR_6299
   arginine [cytosol] + H+ [cytosol] + lysine [mitochondria] → arginine [mitochondria] + H+ [mitochondria] + lysine [cytosol]
   Genes: Slc25a2

255. HMR_6307
   arginine [mitochondria] + H+ [cytosol] + ornithine [cytosol] → arginine [cytosol] + H+ [mitochondria] + ornithine [mitochondria]
   Genes: Slc25a15 or Slc25a2

256. HMR_6308
   arginine [cytosol] + H+ [cytosol] + ornithine [mitochondria] → arginine [mitochondria] + H+ [mitochondria] + ornithine [cytosol]
   Genes: Slc25a15 or Slc25a2

257. HMR_6309
   arginine [mitochondria] + H+ [cytosol] + histidine [cytosol] → arginine [cytosol] + H+ [mitochondria] + histidine [mitochondria]
   Genes: Slc25a2

258. HMR_6310
   arginine [cytosol] + H+ [cytosol] + histidine [mitochondria] → arginine [mitochondria] + H+ [mitochondria] + histidine [cytosol]
   Genes: Slc25a2

259. HMR_6311
   arginine [mitochondria] + citrulline [cytosol] + H+ [cytosol] → arginine [cytosol] + citrulline [mitochondria] + H+ [mitochondria]
   Genes: Slc25a2

260. HMR_6312
   arginine [cytosol] + citrulline [mitochondria] + H+ [cytosol] → arginine [mitochondria] + citrulline [cytosol] + H+ [mitochondria]
   Genes: Slc25a2

261. HMR_6324
   arginine [mitochondria] + H+ [cytosol] → arginine [cytosol] + H+ [mitochondria]
   Genes: Slc25a15 or Slc25a2

262. HMR_6323
   arginine [cytosol] + H+ [cytosol] → arginine [mitochondria] + H+ [mitochondria]
   Genes: Slc25a15 or Slc25a2

263. HMR_6305
   citrulline [cytosol] + H+ [cytosol] + lysine [mitochondria] → citrulline [mitochondria] + H+ [mitochondria] + lysine [cytosol]
   Genes: Slc25a2

264. HMR_6306
   citrulline [mitochondria] + H+ [cytosol] + lysine [cytosol] → citrulline [cytosol] + H+ [mitochondria] + lysine [mitochondria]
   Genes: Slc25a2

265. HMR_6315
   citrulline [cytosol] + H+ [cytosol] + histidine [mitochondria] → citrulline [mitochondria] + H+ [mitochondria] + histidine [cytosol]

266. HMR_6316
   citrulline [mitochondria] + H+ [cytosol] + histidine [cytosol] → citrulline [cytosol] + H+ [mitochondria] + histidine [mitochondria]
   Genes: Slc25a2

267. HMR_6318
   citrulline [cytosol] + H+ [cytosol] + ornithine [mitochondria] → citrulline [mitochondria] + H+ [mitochondria] + ornithine [cytosol]
   Genes: Slc25a15 or Slc25a2

268. HMR_6317
   citrulline [mitochondria] + H+ [cytosol] + ornithine [cytosol] → citrulline [cytosol] + H+ [mitochondria] + ornithine [mitochondria]
   Genes: Slc25a15 or Slc25a2

269. HMR_6302
   H+ [cytosol] + lysine [cytosol] + ornithine [mitochondria] → H+ [mitochondria] + lysine [mitochondria] + ornithine [cytosol]
   Genes: Slc25a15 or Slc25a2

270. HMR_6303
   H+ [cytosol] + histidine [cytosol] + lysine [mitochondria] → H+ [mitochondria] + histidine [mitochondria] + lysine [cytosol]
   Genes: Slc25a2

271. HMR_6304
   H+ [cytosol] + histidine [mitochondria] + lysine [cytosol] → H+ [mitochondria] + histidine [cytosol] + lysine [mitochondria]
   Genes: Slc25a2

272. HMR_6313
   H+ [cytosol] + histidine [cytosol] + ornithine [mitochondria] → H+ [mitochondria] + histidine [mitochondria] + ornithine [cytosol]
   Genes: Slc25a15 or Slc25a2

273. HMR_6314
   H+ [cytosol] + histidine [mitochondria] + ornithine [cytosol] → H+ [mitochondria] + histidine [cytosol] + ornithine [mitochondria]
   Genes: Slc25a15 or Slc25a2

274. HMR_6325
   H+ [cytosol] + histidine [cytosol] → H+ [mitochondria] + histidine [mitochondria]

275. HMR_6326
   H+ [cytosol] + histidine [mitochondria] → H+ [mitochondria] + histidine [cytosol]
   Genes: Slc25a2

276. HMR_6321
   H+ [cytosol] + lysine [mitochondria] → H+ [mitochondria] + lysine [cytosol]
   Genes: Slc25a15 or Slc25a2

277. HMR_6327
   citrulline [mitochondria] + H+ [cytosol] → citrulline [cytosol] + H+ [mitochondria]
   Genes: Sfxn3 or Slc25a15 or Slc25a2

278. HMR_5115
   H+ [cytosol] + phenylalanine [cytosol] → H+ [mitochondria] + phenylalanine [mitochondria]

279. HMR_5116
   H+ [cytosol] + phenylalanine [mitochondria] → H+ [mitochondria] + phenylalanine [cytosol]

280. HMR_5348
   2-oxobutyrate [cytosol] + H+ [cytosol] → 2-oxobutyrate [mitochondria] + H+ [mitochondria]
   Genes: Slc16a1 or Slc16a3 or Slc16a4 or Slc16a5 or Slc16a6 or Slc16a7 or Slc16a8

281. HMR_5349
   2-oxobutyrate [mitochondria] + H+ [cytosol] → 2-oxobutyrate [cytosol] + H+ [mitochondria]
   Genes: Slc16a1 or Slc16a3 or Slc16a4 or Slc16a5 or Slc16a6 or Slc16a7 or Slc16a8

282. HMR_6332
   ATP [mitochondria] + dADP [cytosol] → ATP [cytosol] + dADP [mitochondria]
   Genes: Slc25a19

283. HMR_7804
   dADP [mitochondria] + dCDP [cytosol] ⇌ dADP [cytosol] + dCDP [mitochondria]
   Genes: Slc25a19

284. HMR_6335
   ADP [mitochondria] + dADP [cytosol] → ADP [cytosol] + dADP [mitochondria]
   Genes: Slc25a19

285. HMR_7806
   dADP [mitochondria] + dGDP [cytosol] ⇌ dADP [cytosol] + dGDP [mitochondria]
   Genes: Slc25a19

286. HMR_7812
   dADP [cytosol] + dUDP [mitochondria] ⇌ dADP [mitochondria] + dUDP [cytosol]
   Genes: Slc25a19

287. HMR_7820
   dADP [cytosol] + dTDP [mitochondria] ⇌ dADP [mitochondria] + dTDP [cytosol]
   Genes: Slc25a19

288. HMR_7831
   dADP [mitochondria] + dUTP [cytosol] → dADP [cytosol] + dUTP [mitochondria]
   Genes: Slc25a19

289. HMR_7838
   dADP [mitochondria] + dTTP [cytosol] → dADP [cytosol] + dTTP [mitochondria]
   Genes: Slc25a19

290. HMR_7844
   dADP [mitochondria] + dCTP [cytosol] → dADP [cytosol] + dCTP [mitochondria]
   Genes: Slc25a19

291. HMR_7847
   dADP [mitochondria] + dGTP [cytosol] → dADP [cytosol] + dGTP [mitochondria]
   Genes: Slc25a19

292. HMR_7854
   dADP [mitochondria] + dATP [cytosol] → dADP [cytosol] + dATP [mitochondria]
   Genes: Slc25a19

293. HMR_7808
   dTDP [cytosol] + dUDP [mitochondria] ⇌ dTDP [mitochondria] + dUDP [cytosol]
   Genes: Slc25a19

294. HMR_7818
   dGDP [cytosol] + dTDP [mitochondria] ⇌ dGDP [mitochondria] + dTDP [cytosol]
   Genes: Slc25a19

295. HMR_7810
   dGDP [cytosol] + dUDP [mitochondria] ⇌ dGDP [mitochondria] + dUDP [cytosol]
   Genes: Slc25a19

296. HMR_7824
   dCDP [mitochondria] + dGDP [cytosol] ⇌ dCDP [cytosol] + dGDP [mitochondria]
   Genes: Slc25a19

297. HMR_7814
   dCDP [cytosol] + dUDP [mitochondria] ⇌ dCDP [mitochondria] + dUDP [cytosol]
   Genes: Slc25a19

298. HMR_7822
   dCDP [cytosol] + dTDP [mitochondria] ⇌ dCDP [mitochondria] + dTDP [cytosol]
   Genes: Slc25a19

299. HMR_7830
   dATP [cytosol] + dCDP [mitochondria] → dATP [mitochondria] + dCDP [cytosol]
   Genes: Slc25a19

300. HMR_7825
   ADP [mitochondria] + dCDP [cytosol] → ADP [cytosol] + dCDP [mitochondria]
   Genes: Slc25a19

301. HMR_7832
   dCDP [mitochondria] + dUTP [cytosol] → dCDP [cytosol] + dUTP [mitochondria]
   Genes: Slc25a19

302. HMR_7826
   ATP [mitochondria] + dCDP [cytosol] → ATP [cytosol] + dCDP [mitochondria]
   Genes: Slc25a19

303. HMR_7840
   dCDP [mitochondria] + dTTP [cytosol] → dCDP [cytosol] + dTTP [mitochondria]
   Genes: Slc25a19

304. HMR_7841
   dCDP [mitochondria] + dCTP [cytosol] → dCDP [cytosol] + dCTP [mitochondria]
   Genes: Slc25a19

305. HMR_7852
   dCDP [mitochondria] + dGTP [cytosol] → dCDP [cytosol] + dGTP [mitochondria]
   Genes: Slc25a19

306. HMR_7815
   ATP [mitochondria] + dTDP [cytosol] → ATP [cytosol] + dTDP [mitochondria]
   Genes: Slc25a19

307. HMR_7827
   dTDP [mitochondria] + dUTP [cytosol] → dTDP [cytosol] + dUTP [mitochondria]
   Genes: Slc25a19

308. HMR_7816
   ADP [mitochondria] + dTDP [cytosol] → ADP [cytosol] + dTDP [mitochondria]
   Genes: Slc25a19

309. HMR_7836
   dTDP [mitochondria] + dTTP [cytosol] → dTDP [cytosol] + dTTP [mitochondria]
   Genes: Slc25a19

310. HMR_7848
   dATP [cytosol] + dTDP [mitochondria] → dATP [mitochondria] + dTDP [cytosol]
   Genes: Slc25a19

311. HMR_7850
   dGTP [cytosol] + dTDP [mitochondria] → dGTP [mitochondria] + dTDP [cytosol]
   Genes: Slc25a19

312. HMR_6334
   ATP [mitochondria] + dUDP [cytosol] → ATP [cytosol] + dUDP [mitochondria]
   Genes: Slc25a19

313. HMR_7828
   dUDP [mitochondria] + dUTP [cytosol] → dUDP [cytosol] + dUTP [mitochondria]
   Genes: Slc25a19

314. HMR_6337
   ADP [mitochondria] + dUDP [cytosol] → ADP [cytosol] + dUDP [mitochondria]
   Genes: Slc25a19

315. HMR_7835
   dTTP [cytosol] + dUDP [mitochondria] → dTTP [mitochondria] + dUDP [cytosol]
   Genes: Slc25a19

316. HMR_7839
   dATP [cytosol] + dUDP [mitochondria] → dATP [mitochondria] + dUDP [cytosol]
   Genes: Slc25a19

317. HMR_7842
   dCTP [cytosol] + dUDP [mitochondria] → dCTP [mitochondria] + dUDP [cytosol]
   Genes: Slc25a19

318. HMR_7849
   dGTP [cytosol] + dUDP [mitochondria] → dGTP [mitochondria] + dUDP [cytosol]
   Genes: Slc25a19

319. HMR_7829
   dGDP [mitochondria] + dUTP [cytosol] → dGDP [cytosol] + dUTP [mitochondria]
   Genes: Slc25a19

320. HMR_6333
   ATP [mitochondria] + dGDP [cytosol] → ATP [cytosol] + dGDP [mitochondria]
   Genes: Slc25a19

321. HMR_7837
   dGDP [mitochondria] + dTTP [cytosol] → dGDP [cytosol] + dTTP [mitochondria]
   Genes: Slc25a19

322. HMR_6336
   ADP [mitochondria] + dGDP [cytosol] → ADP [cytosol] + dGDP [mitochondria]
   Genes: Slc25a19

323. HMR_7843
   dCTP [cytosol] + dGDP [mitochondria] → dCTP [mitochondria] + dGDP [cytosol]
   Genes: Slc25a19

324. HMR_7851
   dGDP [mitochondria] + dGTP [cytosol] → dGDP [cytosol] + dGTP [mitochondria]
   Genes: Slc25a19

325. HMR_7853
   dATP [cytosol] + dGDP [mitochondria] → dATP [mitochondria] + dGDP [cytosol]
   Genes: Slc25a19

326. HMR_8745
   hydroxide [cytosol] + thiamin-P [mitochondria] ⇌ hydroxide [mitochondria] + thiamin-P [cytosol]

327. HMR_8747
   2 hydroxide [mitochondria] + thiamin-PP [cytosol] → 2 hydroxide [cytosol] + thiamin-PP [mitochondria]

Genes: Acadm, Acsl1, Alas1, Cpt1a, Cpt2, Hmgcs2, Cyp8b1, Acaa1a, Acaa2, Hadhb, Slc25a21, Agpat3, Agpat4, Egfr, Elovl2, Elovl5, Elovl6, Esco1, Esco2, Hyal3, Lpcat3, Lpcat4, Lpgat1, Mboat2, Mboat7, Oxsm, Pnpla3, Slc33a1, Stard3, Cyp24a1, Slc22a5, Slc25a20, Slc25a12, Slc25a13, Slc25a10, Abcb6, Aldh1a3, Aldh3a1, Aldh3b2, Slc25a11, Mpc1, Mpc2, Aqp8, Slc25a16, Slc19a1, Aqp9, Slc25a1, Slc16a1, Slc29a1, Slc29a2, Slc25a3, Slc25a15, Slc25a2, Slc25a18, Slc25a22, Slc16a13, Slc16a9, Slc16a3, Slc16a4, Slc16a5, Slc16a6, Slc16a7, Slc16a8, Slc25a28, Slc25a37, Sfxn3, Slc25a26, Slc25a4, Slc25a5, Slc25a19, Slc37a1, Slc25a14, Slc25a27, Ucp1, Ucp2, Ucp3, Dbi